Organism: Zea mays
Source: MapMan bin assignment (PLAZA 5.0)

Genes assigned to this bin (4):
- LOC100280730 (calcium binding atopy-related autoantigen 1)
- LOC103627407 (calcium uptake protein, mitochondrial)
- LOC100382185 (uncharacterized LOC100382185)
- LOC100274368 (uncharacterized LOC100274368)

MapMan bin: Solute transport > channels > MCU calcium uniporter complex > regulator component MICU
Identifier: 24.3.15.2
Parent bin: Solute transport > channels > MCU calcium uniporter complex
